ELK4
Organism: Homo sapiens
Evidence: text mining, prediction, high-throughput screens or automatic expansion of pathway diagrams; not curated as such by hand
Identifier: P28324
Protein name: ETS domain-containing protein Elk-4

Text-mined or predicted regulation:
1. Transcription factors without a cited paper, each regulates transcription of ELK4: CEBPA, CTCF, E2F4, EGR1, GATA2, GATA3, HNF4A, MITF, STAT1, TFAP2C, ZNF263 [PAZAR, DoRothEA confidence D]; ELK1, ETV1, HHEX, RXRA, TCF7, TGIF2, ZNF639 [ReMap, DoRothEA confidence D]; ETS1 [ARACNe-GTEx, PAZAR, DoRothEA confidence D]; ZBTB11, ZBTB33 [ARACNe-GTEx, ReMap, DoRothEA confidence C]
2. Phosphorylation at Ser381 by MAPK11 [NCI-PID; PMID 9130707]
3. Phosphorylation at Ser387 by MAPK11 [NCI-PID; PMID 9130707]